GDP-L-fucose biosynthesis via de novo pathway in Fictibacillus enclensis

Class: Nucleotide-sugar biosynthesis. Proteins placed by automatic annotation (unreviewed entries).

Sub-pathway: GDP-L-fucose from GDP-alpha-D-mannose
Step 2 of 2: GDP-L-fucose synthase (EC 1.1.1.271). Genes: fcl (AS030_17525, A0A0V8J4Q4)
  GDP-beta-L-fucose + NADP(+) = GDP-4-dehydro-alpha-D-rhamnose + NADPH + H(+) [RHEA:18885]
